Organism: Thermoflexibacter ruber. Proteins placed by automatic annotation (unreviewed entries).

Member: glycine hydroxymethyltransferase (EC 2.1.2.1). Genes: glyA (SAMN04488541_100333, A0A1I2BIU0)
  (6R)-5,10-methylene-5,6,7,8-tetrahydrofolate + glycine + H2O = (6S)-5,6,7,8-tetrahydrofolate + L-serine [RHEA:15481]
Member: methylenetetrahydrofolate reductase (NADH) (EC 1.5.1.54); methylenetetrahydrofolate reductase [NAD(P)H] (EC 1.5.1.20). Genes: SAMN04488541_101678 (A0A1I2G3A5)
  (6S)-5-methyl-5,6,7,8-tetrahydrofolate + NAD(+) = (6R)-5,10-methylene-5,6,7,8-tetrahydrofolate + NADH + H(+) [RHEA:19821]
Member: methenyltetrahydrofolate cyclohydrolase (EC 3.5.4.9); methylenetetrahydrofolate dehydrogenase (NADP(+)) (EC 1.5.1.5). Genes: folD (SAMN04488541_1004174, A0A1I2CAE3)
  (6R)-5,10-methenyltetrahydrofolate + H2O = (6R)-10-formyltetrahydrofolate + H(+) [RHEA:23700]
  (6R)-5,10-methylene-5,6,7,8-tetrahydrofolate + NADP(+) = (6R)-5,10-methenyltetrahydrofolate + NADPH [RHEA:22812]

Pathway: tetrahydrofolate interconversion (one-carbon metabolism) in Thermoflexibacter ruber.
